Carbohydrate-active enzymes of one genome, by CAZy family (locus or protein name [GenBank protein]).
Glycoside Hydrolases (GH) in 6 proteins; GlycosylTransferases (GT) in 22 proteins; Carbohydrate Esterases (CE) in 2 proteins; Carbohydrate-Binding Modules (CBM) in 3 proteins

GH32
  KST83_04160 [WYD45246.1]
GH73
  KST83_01725 [WYD44787.1]
GH77
  KST83_06505 (MalQ) [WYD45686.1]
GH191
  KST83_08875 [WYD45746.1]
GT1
  KST83_01925 [WYD44827.1]
GT2
  KST83_08670 [WYD43758.1]
  KST83_01935 [WYD44829.1]
  KST83_04895 [WYD45384.1]
  KST83_01295 [WYD44704.1]
GT4
  KST83_04115 [WYD45238.1]
  KST83_01250 [WYD44695.1]
GT5
  KST83_06530 [WYD45691.1]
GT9
  KST83_08660 [WYD43756.1]
  KST83_04095 [WYD45236.1]
  KST83_05800 [WYD45556.1]
  KST83_08665 [WYD43757.1]
  KST83_08650 [WYD43754.1]
GT19
  KST83_08070 (LpxB) [WYD43648.1]
GT28
  KST83_10070 (MurG) [WYD44009.1]
GT30
  KST83_01645 (TrmB) [WYD44771.1]
GT35
  KST83_06510 [WYD45687.1]
GT51
  KST83_08740 [WYD43772.1]
  KST83_08170 (PbpC) [WYD43668.1]
GT104
  KST83_07260 (EarP) [WYD43495.1]
GT119
  KST83_05280 (RodA) [WYD45457.1]
  KST83_12545 [WYD44439.1]
CE9
  KST83_04700 (NagA) [WYD45347.1]
CE11
  KST83_08090 (LpxC) [WYD43652.1]
CBM48+GH13
  KST83_06835 [WYD43412.1]
  KST83_06515 (GlgB) [WYD45688.1]
CBM50+CBM50
  KST83_08985 [WYD43817.1]

This is Fusobacterium nucleatum KCOM1002.